MapMan bin: Cell wall organisation > cellulose > cellulose-hemicellulose network assembly > regulatory protein (COB)
Species: Hordeum vulgare
Database: MapMan bin assignment (PLAZA 5.0)
Identifier: 21.1.2.2
Parent bin: Cell wall organisation > cellulose > cellulose-hemicellulose network assembly

Genes assigned to this bin (13):
Horvu_MOREX_2H01G220800 Horvu_MOREX_2H01G220700 Horvu_MOREX_2H01G097800 Horvu_MOREX_5H01G570300 Horvu_MOREX_4H01G093600 Horvu_MOREX_2H01G564400 Horvu_MOREX_7H01G149900 Horvu_MOREX_5H01G391600 Horvu_MOREX_5H01G160000 Horvu_MOREX_3H01G052200 Horvu_MOREX_6H01G565600 Horvu_MOREX_4H01G298900 Horvu_MOREX_5H01G570200
